Phospholipid metabolism in Fundicoccus ignavus

Class: Lipid metabolism. Proteins placed by automatic annotation (unreviewed entries).

Member: acyl phosphate:glycerol-3-phosphate acyltransferase (EC 2.3.1.275). Genes: plsY (GIY09_02140, A0A6I2GAA7)
  an acyl phosphate + sn-glycerol 3-phosphate = a 1-acyl-sn-glycero-3-phosphate + phosphate [RHEA:34075]
Member: phosphate acyltransferase (EC 2.3.1.274). Genes: plsX (GIY09_05580, A0A6I2GC38)
  a fatty acyl-[ACP] + phosphate = an acyl phosphate + holo-[ACP] [RHEA:42292]
